A KEGG organism pathway
Organism: Marinobacter psychrophilus (Prokaryotes > Bacteria > other Gammaproteobacteria > Marinobacter)
The steps and any description are KEGG's general ones. This genome's genes are matched to them by orthology.

Reactions
- 3-Hydroxy-3-(4-methylpent-3-en-1-yl)glutaryl-CoA => 7-Methyl-3-oxo-6-octenoyl-CoA. 3-Hydroxy-3-(4-methylpent-3-en-1-yl)glutaryl-CoA <=> 7-Methyl-3-oxo-6-octenoyl-CoA + Acetate (R08090, EC 4.1.3.4). Catalysed by hydroxymethylglutaryl-CoA lyase: ABA45_12160.
- 7-Methyl-3-oxo-6-octenoyl-CoA => 5-Methylhex-4-enoyl-CoA. 7-Methyl-3-oxo-6-octenoyl-CoA + CoA <=> 5-Methylhex-4-enoyl-CoA + Acetyl-CoA (R08091, EC 2.3.1.16). Catalysed by acetyl-CoA acyltransferase: fadA (ABA45_08130), ABA45_15030.
- (2E)-5-Methylhexa-2,4-dienoyl-CoA => 3-Hydroxy-5-methylhex-4-enoyl-CoA. (2E)-5-Methylhexa-2,4-dienoyl-CoA + H2O <=> 3-Hydroxy-5-methylhex-4-enoyl-CoA (R08093, EC 4.2.1.17). Catalysed by enoyl-CoA hydratase: ABA45_15595; 3-hydroxyacyl-CoA dehydrogenase / enoyl-CoA hydratase / 3-hydroxybutyryl-CoA epimerase / enoyl-CoA isomerase: fadB (ABA45_08125).
- 3-Hydroxy-5-methylhex-4-enoyl-CoA => 5-Methyl-3-oxo-4-hexenoyl-CoA. 3-Hydroxy-5-methylhex-4-enoyl-CoA + NAD+ <=> 5-Methyl-3-oxo-4-hexenoyl-CoA + NADH + H+ (R08094, EC 1.1.1.35). Catalysed by 3-hydroxyacyl-CoA dehydrogenase / enoyl-CoA hydratase / 3-hydroxybutyryl-CoA epimerase / enoyl-CoA isomerase: fadB.
- 5-Methyl-3-oxo-4-hexenoyl-CoA => 3-Methylcrotonyl-CoA. 5-Methyl-3-oxo-4-hexenoyl-CoA + CoA <=> 3-Methylcrotonyl-CoA + Acetyl-CoA (R08095, EC 2.3.1.16). Catalysed by acetyl-CoA acyltransferase: fadA, ABA45_15030.
- cis-2-Methyl-5-isopropylhexa-2,5-dienoyl-CoA => 3-Hydroxy-2,6-dimethyl-5-methylene-heptanoyl-CoA. cis-2-Methyl-5-isopropylhexa-2,5-dienoyl-CoA + H2O <=> 3-Hydroxy-2,6-dimethyl-5-methylene-heptanoyl-CoA (R06411, EC 4.2.1.17). Catalysed by enoyl-CoA hydratase: ABA45_15595; 3-hydroxyacyl-CoA dehydrogenase / enoyl-CoA hydratase / 3-hydroxybutyryl-CoA epimerase / enoyl-CoA isomerase: fadB.
- trans-2-Methyl-5-isopropylhexa-2,5-dienoyl-CoA => 3-Hydroxy-2,6-dimethyl-5-methylene-heptanoyl-CoA. trans-2-Methyl-5-isopropylhexa-2,5-dienoyl-CoA + H2O <=> 3-Hydroxy-2,6-dimethyl-5-methylene-heptanoyl-CoA (R06412, EC 4.2.1.17). Catalysed by enoyl-CoA hydratase: ABA45_15595; 3-hydroxyacyl-CoA dehydrogenase / enoyl-CoA hydratase / 3-hydroxybutyryl-CoA epimerase / enoyl-CoA isomerase: fadB.

Name of this pathway: Pinene, camphor and geraniol degradation - Marinobacter psychrophilus
KEGG pathway mpq00907
Class: Metabolism > Metabolism of terpenoids and polyketides
